Planctomyces sp. SH-PL62
========================

Carbohydrate-active enzymes of this genome, by CAZy family (locus or protein name [GenBank protein]).
Taxonomy ID: 1636152
Lineage: cellular organisms; Bacteria; Pseudomonadati; PVC group; Planctomycetota; Planctomycetia; Planctomycetales; Planctomycetaceae; Planctomyces; unclassified Planctomyces
Glycoside Hydrolases (GH) in 72 proteins; GlycosylTransferases (GT) in 77 proteins; Carbohydrate Esterases (CE) in 9 proteins; Carbohydrate-Binding Modules (CBM) in 23 proteins

GH2
  VT85_12170 (LacZ) [AMV38187.1]
GH5
  VT85_23595 [AMV40435.1]
  VT85_24105 [AMV40535.1]
  VT85_00955 [AMV35981.1]
  VT85_01235 (CelH) [AMV36037.1]
  VT85_25250 [AMV40764.1]
GH9
  VT85_24155 (CelD) [AMV40545.1]
GH10
  VT85_06270 [AMV37017.1]
GH13
  VT85_07380 (TreY) [AMV37237.1]
  VT85_06540 (Nplt_1) [AMV37070.1]
  VT85_21560 (Nplt_2) [AMV40036.1]
  VT85_16765 (TreS) [AMV39092.1]
GH15
  VT85_05145 [AMV36795.1]
  VT85_00355 [AMV35861.1]
GH18
  VT85_19080 (Chia1) [AMV39548.1]
GH29
  VT85_22880 [AMV40294.1]
  VT85_16215 [AMV38982.1]
GH32
  VT85_24680 (BfrA) [AMV40650.1]
GH33
  VT85_24765 [AMV40667.1]
  VT85_05215 (NanB) [AMV36809.1]
  VT85_21995 [AMV40121.1]
  VT85_12245 (Neda_2) [AMV38202.1]
  VT85_07730 (Neda_1) [AMV37307.1]
GH39
  VT85_02470 (XynB) [AMV36280.1]
GH43
  VT85_09230 [AMV37607.1]
  VT85_21285 [AMV39981.1]
GH43+CBM35
  VT85_25555 [AMV40825.1]
GH50
  VT85_02320 [AMV36250.1]
GH51
  VT85_11835 (Abf2) [AMV38121.1]
GH57
  VT85_15890 (Amya_1) [AMV38917.1]
  VT85_21095 (Amya_2) [AMV39943.1]
  VT85_20100 [AMV39746.1]
  VT85_21085 [AMV39941.1]
GH77
  VT85_19895 (MalQ) [AMV39706.1]
GH94
  VT85_24870 (Chbp_1) [AMV40688.1]
  VT85_25880 (Chbp_2) (fragment) [AMV40890.1]
GH95
  VT85_24750 (fragment) [AMV40664.1]
GH123
  VT85_20080 [AMV39742.1]
  VT85_19555 [AMV39641.1]
GH127
  VT85_25105 (Hypba1_3) [AMV40735.1]
GH130
  VT85_09650 [AMV37689.1]
  VT85_09630 [AMV37685.1]
GH137
  VT85_25395 [AMV40793.1]
GH140
  VT85_04885 [AMV36743.1]
GH141
  VT85_10575 [AMV37873.1]
GH148
  VT85_09770 [AMV37713.1]
GH163
  VT85_10490 [AMV37856.1]
GH171
  VT85_20865 (Pbpe_2) [AMV39897.1]
GH172
  VT85_24900 [AMV40694.1]
GH177
  VT85_17790 (Iolg_16) [AMV39295.1]
  VT85_20245 (IdhA) [AMV39775.1]
  VT85_10010 (Iolg_9) [AMV37760.1]
GH193
  VT85_18210 [AMV39377.1]
GH195
  VT85_01815 [AMV36151.1]
GHnc
  VT85_16915 [AMV39122.1]
  VT85_02260 [AMV36238.1]
  VT85_24465 [AMV40607.1]
  VT85_25355 [AMV40785.1]
  VT85_03545 [AMV36480.1]
  VT85_14930 [AMV38731.1]
  VT85_00635 [AMV35917.1]
  VT85_14125 [AMV38570.1]
GT1
  VT85_01375 (RebG) [AMV36064.1]
GT2
  VT85_17075 (Crtq_1) [AMV39153.1]
  VT85_20605 (Wbbl_1) [AMV39845.1]
  VT85_02820 (EpsJ) [AMV36344.1]
  VT85_14545 (Arnc_2) [AMV38654.1]
  VT85_17310 (KfoC) [AMV39199.1]
  VT85_19800 (Icaa_2) [AMV39687.1]
  VT85_17220 [AMV39182.1]
  VT85_22750 (Arnc_3) [AMV40268.1]
  VT85_20510 [AMV39826.1]
  VT85_25685 [AMV40851.1]
  VT85_15985 [AMV38936.1]
  VT85_20615 [AMV39847.1]
  VT85_01540 [AMV36096.1]
  VT85_26195 (Suns_2) [AMV40953.1]
  VT85_25680 (Wbbl_4) [AMV40850.1]
  VT85_21315 (Wbbl_3) [AMV39987.1]
  VT85_06685 (EpsH) [AMV37099.1]
  VT85_17730 (Crtq_2) [AMV39283.1]
  VT85_10095 (Suns_1) [AMV37777.1]
  VT85_00035 [AMV35797.1]
  VT85_21305 (Wbbl_2) [AMV39985.1]
  VT85_02455 [AMV36277.1]
  VT85_21500 (WfgD) [AMV40024.1]
  VT85_02010 (Arnc_1) [AMV36188.1]
  VT85_08075 [AMV37376.1]
GT2+GT2
  VT85_26290 (Wbbl_5) [AMV40972.1]
GT2+GT2+GT4
  VT85_18120 (Epse_2) [AMV39359.1]
GT2+GT4
  VT85_18125 (Glga_1) [AMV39360.1]
GT4
  VT85_00045 (MgS) [AMV35799.1]
  VT85_20630 (Msha_5) [AMV39850.1]
  VT85_05820 (Mgta_1) [AMV36928.1]
  VT85_04160 (Kane_2) [AMV36602.1]
  VT85_17405 (Tuah_1) [AMV39218.1]
  VT85_19635 (Pimc_1) [AMV39654.1]
  VT85_19660 (Pimc_2) [AMV39659.1]
  VT85_06695 (Msha_3) [AMV37101.1]
  VT85_00900 (PglH) [AMV35970.1]
  VT85_11720 (PimA) (fragment) [AMV38098.1]
  VT85_26040 (Kane_4) [AMV40922.1]
  VT85_26285 (Msha_6) [AMV40971.1]
  VT85_17540 (TuaC) (fragment) [AMV39245.1]
  VT85_21615 (KanF) [AMV40047.1]
  VT85_12435 (NeoD) [AMV38240.1]
  VT85_00040 (MfpsA) [AMV35798.1]
  VT85_00895 (Pimb_1) [AMV35969.1]
  VT85_20535 (RfaG) [AMV39831.1]
  VT85_16400 (EpsD) [AMV39019.1]
  VT85_17535 (Pimb_3) [AMV39244.1]
  VT85_03850 (Msha_2) [AMV36540.1]
  VT85_09625 (Pimb_2) [AMV37684.1]
  VT85_00060 (Kane_1) [AMV35802.1]
  VT85_02830 (Msha_1) [AMV36346.1]
  VT85_05025 [AMV36771.1]
  VT85_13845 (Kane_3) [AMV38514.1]
GT4+GT2
  VT85_18145 (CotsA) [AMV39364.1]
GT5
  VT85_21080 (Glga_2) [AMV39940.1]
GT9
  VT85_20555 (RfaF) [AMV39835.1]
  VT85_20635 (RfaQ) [AMV39851.1]
  VT85_05975 (RfaC) [AMV36959.1]
GT19
  VT85_08720 (LpxB) [AMV37505.1]
GT21
  VT85_15535 [AMV38846.1]
GT25
  VT85_06630 [AMV37088.1]
GT26
  VT85_26035 (TagA) [AMV40921.1]
GT30
  VT85_14340 (WaaA) [AMV38613.1]
GT35
  VT85_03665 (MalP) (fragment) [AMV36504.1]
GT75
  VT85_26310 [AMV40976.1]
GT84+GH189
  VT85_24875 [AMV40689.1]
GT121
  VT85_17530 [AMV39243.1]
GTnc
  VT85_19855 (Msha_4) [AMV39698.1]
  VT85_18150 [AMV39365.1]
  VT85_17400 (Icaa_1) [AMV39217.1]
  VT85_17525 (fragment) [AMV39242.1]
  VT85_18885 (Tuah_2) [AMV39511.1]
CE9
  VT85_17190 (Naga_2) [AMV39176.1]
CE11
  VT85_20150 (LpxC) [AMV39756.1]
CE14
  VT85_03250 (Galb_1) [AMV36421.1]
  VT85_15385 (Galb_2) [AMV38817.1]
CE15
  VT85_00985 [AMV35987.1]
CE19
  VT85_15795 [AMV38898.1]
CEnc
  VT85_09495 [AMV37658.1]
  VT85_22940 [AMV40306.1]
  VT85_00620 [AMV35914.1]
CBM32+CBM57+CBM32
  VT85_14220 [AMV38589.1]
  VT85_07860 [AMV37333.1]
CBM38
  VT85_17170 [AMV39172.1]
CBM38+GH116
  VT85_07875 [AMV37336.1]
CBM38+GH32
  VT85_24825 (SacC) [AMV40679.1]
CBM47
  VT85_10275 [AMV37813.1]
CBM48+GH13
  VT85_07375 (Glgx_1) [AMV37236.1]
  VT85_17870 (Glgx_2) [AMV39311.1]
  VT85_07390 (TreZ) [AMV37239.1]
  VT85_25640 (Glgb_2) [AMV40842.1]
  VT85_06190 (Glgb_1) [AMV37001.1]
CBM51
  VT85_26085 (CbhB) [AMV40931.1]
  VT85_26415 [AMV40997.1]
  VT85_16000 [AMV38939.1]
  VT85_07830 [AMV37327.1]
CBM57+CBM32+CBM32+CBM32
  VT85_04090 [AMV36588.1]
CBM67+GH78
  VT85_24810 [AMV40676.1]
  VT85_25545 [AMV40823.1]
CBMnc
  VT85_20015 [AMV39729.1]